NAD biosynthesis in Microvirga ossetica V53m

Genome GCF_002741015.1 (Alphaproteobacteria); 7 of 9 orthologous groups present.

- NadB, Aspartate oxidase (COG0029; EC 1.4.3.16): BB934_RS44365 (WP_099515906.1, 532 aa)
  L-aspartate + O2 = iminosuccinate + H2O2
- NadA, Quinolinate synthase (COG0379; EC 2.5.1.72): BB934_RS40125 (WP_099515214.1, 332 aa), BB934_RS44370 (WP_099515907.1, 332 aa)
  iminosuccinate + dihydroxyacetone phosphate = quinolinate + phosphate + 2 H2O + H(+)
- NadC, Nicotinate-nucleotide pyrophosphorylase (COG0157; EC 2.4.2.19): BB934_RS44360 (WP_099515905.1, 291 aa)
  nicotinate beta-D-ribonucleotide + CO2 + diphosphate = quinolinate + 5-phospho-alpha-D-ribose 1-diphosphate + 2 H(+)
- PncB, Nicotinate phosphoribosyltransferase (COG1488; EC 6.3.4.21): BB934_RS18155 (WP_099510887.1, 430 aa)
  5-phospho-alpha-D-ribose 1-diphosphate + nicotinate + ATP + H2O = nicotinate beta-D-ribonucleotide + ADP + phosphate + diphosphate
- NadD, Nicotinate mononucleotide adenylyltransferase (COG1057; EC 2.7.7.18): BB934_RS09835 (WP_099509468.1, 218 aa)
  nicotinate beta-D-ribonucleotide + ATP + H(+) = deamido-NAD(+) + diphosphate
- NadE, NAD+ synthase (COG0171; EC 6.3.1.5): BB934_RS04185 (WP_099508500.1, 577 aa)
  deamido-NAD(+) + NH4(+) + ATP = AMP + diphosphate + NAD(+) + H(+)
- PncC, Nicotinamide mononucleotide deamidase (COG1546; EC 3.5.1.42): BB934_RS27690 (WP_099512551.1, 162 aa)
  beta-nicotinamide D-ribonucleotide + H2O = nicotinate beta-D-ribonucleotide + NH4(+)
Not found in this genome: NadR (COG1056), NadR3 (COG3172)
